Biotin biosynthesis in Sphingomonas parapaucimobilis NBRC 15100

Class: Cofactor biosynthesis. Proteins placed by automatic annotation (unreviewed entries).

Sub-pathway: 7,8-diaminononanoate from 8-amino-7-oxononanoate (SAM route)
Step 1 of 1: adenosylmethionine--8-amino-7-oxononanoate transaminase (EC 2.6.1.62). Genes: bioA (SP5_043_01020, A0A0A1W6J4)
  (8S)-8-amino-7-oxononanoate + S-adenosyl-L-methionine = S-adenosyl-4-methylsulfanyl-2-oxobutanoate + (7R,8S)-7,8-diammoniononanoate [RHEA:16861]

Sub-pathway: biotin from 7,8-diaminononanoate
Step 1 of 2: dethiobiotin synthase (EC 6.3.3.3). Genes: bioD (SP5_043_01010, A0A0A1W817)
  (7R,8S)-7,8-diammoniononanoate + CO2 + ATP = (4R,5S)-dethiobiotin + ADP + phosphate + 3 H(+) [RHEA:15805]
  (7R,8S)-8-amino-7-(carboxyamino)nonanoate + ATP = (4R,5S)-dethiobiotin + ADP + phosphate + H(+) [RHEA:63684]
Step 2 of 2: biotin synthase (EC 2.8.1.6). Genes: bioB (SP5_070_00110, A0A0A1W9C7)
  (4R,5S)-dethiobiotin + (sulfur carrier)-SH + 2 reduced [2Fe-2S]-[ferredoxin] + 2 S-adenosyl-L-methionine = (sulfur carrier)-H + biotin + 2 5'-deoxyadenosine + 2 L-methionine + 2 oxidized [2Fe-2S]-[ferredoxin] [RHEA:22060]
